# RNA biosynthesis > RNA polymerase II-dependent transcription > transcription initiation > TFIIf basal transcription factor heterodimer > subunit alpha

Organism: Lolium perenne
Source: MapMan bin assignment (PLAZA 5.0)

Genes assigned to this bin (2):
- V3.Lp_chr1_0G6622
- V3.Lp_chr4_0G23166

Identifier: 15.3.3.4.1
Parent bin: RNA biosynthesis > RNA polymerase II-dependent transcription > transcription initiation > TFIIf basal transcription factor heterodimer
